Organism: Streptococcus henryi. Proteins placed by automatic annotation (unreviewed entries).

Member. Genes: gtfA (SAMN02910293_02307, A0A1G6DMI7)
  L-seryl-[protein] + UDP-N-acetyl-alpha-D-glucosamine = 3-O-[N-acetyl-alpha-D-glucosaminyl]-L-seryl-[protein] + UDP + H(+) [RHEA:59872]
Other members. Genes: gtfB (SAMN02910293_02306, A0A1G6DMD3)

Pathway: protein glycosylation (protein modification) in Streptococcus henryi.
